A KEGG organism pathway
Organism: Nanohaloarchaea archaeon SG9 (Prokaryotes > Archaea > Methanobacteriota > unclassified Nanohaloarchaea)
Derived from the reference map by orthology, which does not show that the pathway is active here.

Reactions:
  3-Phospho-D-glycerate => 3-Phospho-D-glyceroyl phosphate. ATP + 3-Phospho-D-glycerate <=> ADP + 3-Phospho-D-glyceroyl phosphate (R01512, EC 2.7.2.3). Catalysed by phosphoglycerate kinase: AQV86_01835.
  3-Phospho-D-glyceroyl phosphate => D-Glyceraldehyde 3-phosphate. D-Glyceraldehyde 3-phosphate + Orthophosphate + NAD+ <=> 3-Phospho-D-glyceroyl phosphate + NADH + H+ (R01061, EC 1.2.1.59). Catalysed by glyceraldehyde-3-phosphate dehydrogenase (NAD(P)+) (phosphorylating): AQV86_01560.
  3-Phospho-D-glyceroyl phosphate => D-Glyceraldehyde 3-phosphate. D-Glyceraldehyde 3-phosphate + Orthophosphate + NADP+ <=> 3-Phospho-D-glyceroyl phosphate + NADPH + H+ (R01063, EC 1.2.1.59). Catalysed by glyceraldehyde-3-phosphate dehydrogenase (NAD(P)+) (phosphorylating): AQV86_01560.
  D-Glyceraldehyde 3-phosphate <=> Glycerone phosphate (R01015, EC 5.3.1.1). Catalysed by triosephosphate isomerase (TIM): AQV86_01500.
  D-Glyceraldehyde 3-phosphate + Glycerone phosphate => D-Fructose 1,6-bisphosphate. D-Fructose 1,6-bisphosphate <=> Glycerone phosphate + D-Glyceraldehyde 3-phosphate (R01068, EC 4.1.2.13). Catalysed by fructose-bisphosphate aldolase, class I: AQV86_01585.
  D-Fructose 1,6-bisphosphate => D-Fructose 6-phosphate. D-Fructose 1,6-bisphosphate + H2O <=> D-Fructose 6-phosphate + Orthophosphate (R00762, EC 3.1.3.11). Catalysed by fructose-1,6-bisphosphatase I: AQV86_01590.
  D-Erythrose 4-phosphate + Glycerone phosphate => Sedoheptulose 1,7-bisphosphate. Sedoheptulose 1,7-bisphosphate <=> Glycerone phosphate + D-Erythrose 4-phosphate (R01829, EC 4.1.2.13). Catalysed by fructose-bisphosphate aldolase, class I: AQV86_01585.

The pathway described above: Carbon fixation in photosynthetic organisms - Nanohaloarchaea archaeon SG9
KEGG pathway nac00710
Class: Metabolism > Energy metabolism
